D-gluconate degradation in Striga asiatica

Class: Carbohydrate acid metabolism. Proteins placed by automatic annotation (unreviewed entries).

Member: gluconokinase (EC 2.7.1.12). Genes: STAS_30859 (A0A5A7RAG4)
  D-gluconate + ATP = 6-phospho-D-gluconate + ADP + H(+) [RHEA:19433]
